Organism: Callorhinchus milii. Proteins placed by automatic annotation (unreviewed entries).

Sub-pathway: CDP-diacylglycerol from sn-glycerol 3-phosphate
Step 1 of 3: glycerol-3-phosphate 1-O-acyltransferase (EC 2.3.1.15). Genes: gpam (A0A4W3JRM0)
  sn-glycerol 3-phosphate + an acyl-CoA = a 1-acyl-sn-glycero-3-phosphate + CoA [RHEA:15325]
  sn-glycerol 3-phosphate + hexadecanoyl-CoA = 1-hexadecanoyl-sn-glycero-3-phosphate + CoA [RHEA:35723]
  sn-glycerol 3-phosphate + (9Z)-octadecenoyl-CoA = 1-(9Z-octadecenoyl)-sn-glycero-3-phosphate + CoA [RHEA:37199]
  dodecanoyl-CoA + sn-glycerol 3-phosphate = 1-dodecanoyl-sn-glycerol 3-phosphate + CoA [RHEA:35727]
  (9Z,12Z)-octadecadienoyl-CoA + sn-glycerol 3-phosphate = 1-(9Z,12Z)-octadecadienoyl-sn-glycero-3-phosphate + CoA [RHEA:37203]
  sn-glycerol 3-phosphate + octadecanoyl-CoA = 1-octadecanoyl-sn-glycero-3-phosphate + CoA [RHEA:37195]
  1-acyl-sn-glycero-3-phospho-(1'-sn-glycerol) + an acyl-CoA = a 1,2-diacyl-sn-glycero-3-phospho-(1'-sn-glycerol) + CoA [RHEA:33203]
Step 1 of 3: glycerol-3-phosphate 1-O-acyltransferase (EC 2.3.1.15). Genes: gpam (A0A4W3JPE9)
  sn-glycerol 3-phosphate + an acyl-CoA = a 1-acyl-sn-glycero-3-phosphate + CoA [RHEA:15325]
  sn-glycerol 3-phosphate + hexadecanoyl-CoA = 1-hexadecanoyl-sn-glycero-3-phosphate + CoA [RHEA:35723]
  sn-glycerol 3-phosphate + (9Z)-octadecenoyl-CoA = 1-(9Z-octadecenoyl)-sn-glycero-3-phosphate + CoA [RHEA:37199]
  (9Z,12Z)-octadecadienoyl-CoA + sn-glycerol 3-phosphate = 1-(9Z,12Z)-octadecadienoyl-sn-glycero-3-phosphate + CoA [RHEA:37203]
  dodecanoyl-CoA + sn-glycerol 3-phosphate = 1-dodecanoyl-sn-glycerol 3-phosphate + CoA [RHEA:35727]
  sn-glycerol 3-phosphate + octadecanoyl-CoA = 1-octadecanoyl-sn-glycero-3-phosphate + CoA [RHEA:37195]
  1-acyl-sn-glycero-3-phospho-(1'-sn-glycerol) + an acyl-CoA = a 1,2-diacyl-sn-glycero-3-phospho-(1'-sn-glycerol) + CoA [RHEA:33203]
Step 3 of 3: phosphatidate cytidylyltransferase (EC 2.7.7.41). Genes: V9L1I0, ENSCMIG00000003916.1 (A0A4W3GVK1)
  a 1,2-diacyl-sn-glycero-3-phosphate + CTP + H(+) = a CDP-1,2-diacyl-sn-glycerol + diphosphate [RHEA:16229]
Step 3 of 3: phosphatidate cytidylyltransferase (EC 2.7.7.41). Genes: cds1 (A0A4W3HGI5)
  a 1,2-diacyl-sn-glycero-3-phosphate + CTP + H(+) = a CDP-1,2-diacyl-sn-glycerol + diphosphate [RHEA:16229]
  1-octadecanoyl-2-(5Z,8Z,11Z,14Z-eicosatetraenoyl)-sn-glycero-3-phosphate + CTP + H(+) = 1-octadecanoyl-2-(5Z,8Z,11Z,14Z-eicosatetraenoyl)-sn-glycero-3-cytidine-5'-diphosphate + diphosphate [RHEA:45648]
  1,2-di-(9Z,12Z-octadecadienoyl)-sn-glycero-3-phosphate + CTP + H(+) = 1,2-di-(9Z,12Z-octadecadienoyl)-sn-glycero-3-cytidine-5'-diphosphate + diphosphate [RHEA:45672]
  1-octadecanoyl-2-(9Z,12Z-octadecadienoyl)-sn-glycero-3-phosphate + CTP + H(+) = 1-octadecanoyl-2-(9Z,12Z-octadecadienoyl)-sn-glycero-3-cytidine-5'-diphosphate + diphosphate [RHEA:45660]
  1-hexadecanoyl-2-(5Z,8Z,11Z,14Z-eicosatetraenoyl)-sn-glycero-3-phosphate + CTP + H(+) = 1-hexadecanoyl-2-(5Z,8Z,11Z,14Z-eicosatetraenoyl)-sn-glycero-3-cytidine-5'-diphosphate + diphosphate [RHEA:45652]
  1,2-di-(5Z,8Z,11Z,14Z)-eicosatetraenoyl-sn-glycero-3-phosphate + CTP + H(+) = 1,2-di-(5Z,8Z,11Z,14Z-eicosatetraenoyl)-sn-glycero-3-cytidine-5'-diphosphate + diphosphate [RHEA:45656]
  1-octadecanoyl-2-(4Z,7Z,10Z,13Z,16Z,19Z-docosahexaenoyl)-sn-glycero-3-phosphate + CTP + H(+) = 1-octadecanoyl-2-(4Z,7Z,10Z,13Z,16Z,19Z-docosahexaenoyl)-sn-glycero-3-cytidine-5'-diphosphate + diphosphate [RHEA:45668]
  1,2-di-(9Z-octadecenoyl)-sn-glycero-3-phosphate + CTP + H(+) = 1,2-di-(9Z-octadecenoyl)-sn-glycero-3-cytidine-5'-diphosphate + diphosphate [RHEA:45676]
  1-octadecanoyl-2-(9Z-octadecenoyl)-sn-glycero-3-phosphate + CTP + H(+) = 1-octadecanoyl-2-(9Z-octadecenoyl)-sn-glycero-3-cytidine-5'-diphosphate + diphosphate [RHEA:45664]
Step 3 of 3: phosphatidate cytidylyltransferase (EC 2.7.7.41). Genes: ENSCMIG00000006812.1 (A0A4W3HCT2)
  a 1,2-diacyl-sn-glycero-3-phosphate + CTP + H(+) = a CDP-1,2-diacyl-sn-glycerol + diphosphate [RHEA:16229]
  1-hexadecanoyl-2-(5Z,8Z,11Z,14Z-eicosatetraenoyl)-sn-glycero-3-phosphate + CTP + H(+) = 1-hexadecanoyl-2-(5Z,8Z,11Z,14Z-eicosatetraenoyl)-sn-glycero-3-cytidine-5'-diphosphate + diphosphate [RHEA:45652]
  1-octadecanoyl-2-(4Z,7Z,10Z,13Z,16Z,19Z-docosahexaenoyl)-sn-glycero-3-phosphate + CTP + H(+) = 1-octadecanoyl-2-(4Z,7Z,10Z,13Z,16Z,19Z-docosahexaenoyl)-sn-glycero-3-cytidine-5'-diphosphate + diphosphate [RHEA:45668]
  1,2-di-(9Z,12Z-octadecadienoyl)-sn-glycero-3-phosphate + CTP + H(+) = 1,2-di-(9Z,12Z-octadecadienoyl)-sn-glycero-3-cytidine-5'-diphosphate + diphosphate [RHEA:45672]
  1-octadecanoyl-2-(5Z,8Z,11Z,14Z-eicosatetraenoyl)-sn-glycero-3-phosphate + CTP + H(+) = 1-octadecanoyl-2-(5Z,8Z,11Z,14Z-eicosatetraenoyl)-sn-glycero-3-cytidine-5'-diphosphate + diphosphate [RHEA:45648]
  1-octadecanoyl-2-(9Z-octadecenoyl)-sn-glycero-3-phosphate + CTP + H(+) = 1-octadecanoyl-2-(9Z-octadecenoyl)-sn-glycero-3-cytidine-5'-diphosphate + diphosphate [RHEA:45664]
  1-octadecanoyl-2-(9Z,12Z-octadecadienoyl)-sn-glycero-3-phosphate + CTP + H(+) = 1-octadecanoyl-2-(9Z,12Z-octadecadienoyl)-sn-glycero-3-cytidine-5'-diphosphate + diphosphate [RHEA:45660]
  1,2-di-(9Z-octadecenoyl)-sn-glycero-3-phosphate + CTP + H(+) = 1,2-di-(9Z-octadecenoyl)-sn-glycero-3-cytidine-5'-diphosphate + diphosphate [RHEA:45676]
  1,2-di-(5Z,8Z,11Z,14Z)-eicosatetraenoyl-sn-glycero-3-phosphate + CTP + H(+) = 1,2-di-(5Z,8Z,11Z,14Z-eicosatetraenoyl)-sn-glycero-3-cytidine-5'-diphosphate + diphosphate [RHEA:45656]
Step 3 of 3: phosphatidate cytidylyltransferase (EC 2.7.7.41). Genes: ENSCMIG00000006812.1 (A0A4W3HEB0)
  a 1,2-diacyl-sn-glycero-3-phosphate + CTP + H(+) = a CDP-1,2-diacyl-sn-glycerol + diphosphate [RHEA:16229]
  1-hexadecanoyl-2-(5Z,8Z,11Z,14Z-eicosatetraenoyl)-sn-glycero-3-phosphate + CTP + H(+) = 1-hexadecanoyl-2-(5Z,8Z,11Z,14Z-eicosatetraenoyl)-sn-glycero-3-cytidine-5'-diphosphate + diphosphate [RHEA:45652]
  1,2-di-(9Z-octadecenoyl)-sn-glycero-3-phosphate + CTP + H(+) = 1,2-di-(9Z-octadecenoyl)-sn-glycero-3-cytidine-5'-diphosphate + diphosphate [RHEA:45676]
  1,2-di-(5Z,8Z,11Z,14Z)-eicosatetraenoyl-sn-glycero-3-phosphate + CTP + H(+) = 1,2-di-(5Z,8Z,11Z,14Z-eicosatetraenoyl)-sn-glycero-3-cytidine-5'-diphosphate + diphosphate [RHEA:45656]
  1-octadecanoyl-2-(9Z-octadecenoyl)-sn-glycero-3-phosphate + CTP + H(+) = 1-octadecanoyl-2-(9Z-octadecenoyl)-sn-glycero-3-cytidine-5'-diphosphate + diphosphate [RHEA:45664]
  1-octadecanoyl-2-(9Z,12Z-octadecadienoyl)-sn-glycero-3-phosphate + CTP + H(+) = 1-octadecanoyl-2-(9Z,12Z-octadecadienoyl)-sn-glycero-3-cytidine-5'-diphosphate + diphosphate [RHEA:45660]
  1-octadecanoyl-2-(5Z,8Z,11Z,14Z-eicosatetraenoyl)-sn-glycero-3-phosphate + CTP + H(+) = 1-octadecanoyl-2-(5Z,8Z,11Z,14Z-eicosatetraenoyl)-sn-glycero-3-cytidine-5'-diphosphate + diphosphate [RHEA:45648]
  1-octadecanoyl-2-(4Z,7Z,10Z,13Z,16Z,19Z-docosahexaenoyl)-sn-glycero-3-phosphate + CTP + H(+) = 1-octadecanoyl-2-(4Z,7Z,10Z,13Z,16Z,19Z-docosahexaenoyl)-sn-glycero-3-cytidine-5'-diphosphate + diphosphate [RHEA:45668]
  1,2-di-(9Z,12Z-octadecadienoyl)-sn-glycero-3-phosphate + CTP + H(+) = 1,2-di-(9Z,12Z-octadecadienoyl)-sn-glycero-3-cytidine-5'-diphosphate + diphosphate [RHEA:45672]
Step 3 of 3: phosphatidate cytidylyltransferase (EC 2.7.7.41). Genes: cds1 (A0A4W3HEX5)
  a 1,2-diacyl-sn-glycero-3-phosphate + CTP + H(+) = a CDP-1,2-diacyl-sn-glycerol + diphosphate [RHEA:16229]
  1-hexadecanoyl-2-(5Z,8Z,11Z,14Z-eicosatetraenoyl)-sn-glycero-3-phosphate + CTP + H(+) = 1-hexadecanoyl-2-(5Z,8Z,11Z,14Z-eicosatetraenoyl)-sn-glycero-3-cytidine-5'-diphosphate + diphosphate [RHEA:45652]
  1,2-di-(9Z-octadecenoyl)-sn-glycero-3-phosphate + CTP + H(+) = 1,2-di-(9Z-octadecenoyl)-sn-glycero-3-cytidine-5'-diphosphate + diphosphate [RHEA:45676]
  1-octadecanoyl-2-(4Z,7Z,10Z,13Z,16Z,19Z-docosahexaenoyl)-sn-glycero-3-phosphate + CTP + H(+) = 1-octadecanoyl-2-(4Z,7Z,10Z,13Z,16Z,19Z-docosahexaenoyl)-sn-glycero-3-cytidine-5'-diphosphate + diphosphate [RHEA:45668]
  1-octadecanoyl-2-(9Z-octadecenoyl)-sn-glycero-3-phosphate + CTP + H(+) = 1-octadecanoyl-2-(9Z-octadecenoyl)-sn-glycero-3-cytidine-5'-diphosphate + diphosphate [RHEA:45664]
  1,2-di-(9Z,12Z-octadecadienoyl)-sn-glycero-3-phosphate + CTP + H(+) = 1,2-di-(9Z,12Z-octadecadienoyl)-sn-glycero-3-cytidine-5'-diphosphate + diphosphate [RHEA:45672]
  1,2-di-(5Z,8Z,11Z,14Z)-eicosatetraenoyl-sn-glycero-3-phosphate + CTP + H(+) = 1,2-di-(5Z,8Z,11Z,14Z-eicosatetraenoyl)-sn-glycero-3-cytidine-5'-diphosphate + diphosphate [RHEA:45656]
  1-octadecanoyl-2-(9Z,12Z-octadecadienoyl)-sn-glycero-3-phosphate + CTP + H(+) = 1-octadecanoyl-2-(9Z,12Z-octadecadienoyl)-sn-glycero-3-cytidine-5'-diphosphate + diphosphate [RHEA:45660]
  1-octadecanoyl-2-(5Z,8Z,11Z,14Z-eicosatetraenoyl)-sn-glycero-3-phosphate + CTP + H(+) = 1-octadecanoyl-2-(5Z,8Z,11Z,14Z-eicosatetraenoyl)-sn-glycero-3-cytidine-5'-diphosphate + diphosphate [RHEA:45648]
Step 3 of 3: phosphatidate cytidylyltransferase (EC 2.7.7.41). Genes: cds1 (A0A4W3HC44)
  a 1,2-diacyl-sn-glycero-3-phosphate + CTP + H(+) = a CDP-1,2-diacyl-sn-glycerol + diphosphate [RHEA:16229]
  1-hexadecanoyl-2-(5Z,8Z,11Z,14Z-eicosatetraenoyl)-sn-glycero-3-phosphate + CTP + H(+) = 1-hexadecanoyl-2-(5Z,8Z,11Z,14Z-eicosatetraenoyl)-sn-glycero-3-cytidine-5'-diphosphate + diphosphate [RHEA:45652]
  1,2-di-(9Z-octadecenoyl)-sn-glycero-3-phosphate + CTP + H(+) = 1,2-di-(9Z-octadecenoyl)-sn-glycero-3-cytidine-5'-diphosphate + diphosphate [RHEA:45676]
  1-octadecanoyl-2-(4Z,7Z,10Z,13Z,16Z,19Z-docosahexaenoyl)-sn-glycero-3-phosphate + CTP + H(+) = 1-octadecanoyl-2-(4Z,7Z,10Z,13Z,16Z,19Z-docosahexaenoyl)-sn-glycero-3-cytidine-5'-diphosphate + diphosphate [RHEA:45668]
  1,2-di-(9Z,12Z-octadecadienoyl)-sn-glycero-3-phosphate + CTP + H(+) = 1,2-di-(9Z,12Z-octadecadienoyl)-sn-glycero-3-cytidine-5'-diphosphate + diphosphate [RHEA:45672]
  1,2-di-(5Z,8Z,11Z,14Z)-eicosatetraenoyl-sn-glycero-3-phosphate + CTP + H(+) = 1,2-di-(5Z,8Z,11Z,14Z-eicosatetraenoyl)-sn-glycero-3-cytidine-5'-diphosphate + diphosphate [RHEA:45656]
  1-octadecanoyl-2-(5Z,8Z,11Z,14Z-eicosatetraenoyl)-sn-glycero-3-phosphate + CTP + H(+) = 1-octadecanoyl-2-(5Z,8Z,11Z,14Z-eicosatetraenoyl)-sn-glycero-3-cytidine-5'-diphosphate + diphosphate [RHEA:45648]
  1-octadecanoyl-2-(9Z,12Z-octadecadienoyl)-sn-glycero-3-phosphate + CTP + H(+) = 1-octadecanoyl-2-(9Z,12Z-octadecadienoyl)-sn-glycero-3-cytidine-5'-diphosphate + diphosphate [RHEA:45660]
  1-octadecanoyl-2-(9Z-octadecenoyl)-sn-glycero-3-phosphate + CTP + H(+) = 1-octadecanoyl-2-(9Z-octadecenoyl)-sn-glycero-3-cytidine-5'-diphosphate + diphosphate [RHEA:45664]
Step 3 of 3: phosphatidate cytidylyltransferase (EC 2.7.7.41). Genes: cds1 (A0A4W3HH72)
  a 1,2-diacyl-sn-glycero-3-phosphate + CTP + H(+) = a CDP-1,2-diacyl-sn-glycerol + diphosphate [RHEA:16229]
  1-hexadecanoyl-2-(5Z,8Z,11Z,14Z-eicosatetraenoyl)-sn-glycero-3-phosphate + CTP + H(+) = 1-hexadecanoyl-2-(5Z,8Z,11Z,14Z-eicosatetraenoyl)-sn-glycero-3-cytidine-5'-diphosphate + diphosphate [RHEA:45652]
  1,2-di-(9Z-octadecenoyl)-sn-glycero-3-phosphate + CTP + H(+) = 1,2-di-(9Z-octadecenoyl)-sn-glycero-3-cytidine-5'-diphosphate + diphosphate [RHEA:45676]
  1,2-di-(9Z,12Z-octadecadienoyl)-sn-glycero-3-phosphate + CTP + H(+) = 1,2-di-(9Z,12Z-octadecadienoyl)-sn-glycero-3-cytidine-5'-diphosphate + diphosphate [RHEA:45672]
  1-octadecanoyl-2-(9Z,12Z-octadecadienoyl)-sn-glycero-3-phosphate + CTP + H(+) = 1-octadecanoyl-2-(9Z,12Z-octadecadienoyl)-sn-glycero-3-cytidine-5'-diphosphate + diphosphate [RHEA:45660]
  1-octadecanoyl-2-(4Z,7Z,10Z,13Z,16Z,19Z-docosahexaenoyl)-sn-glycero-3-phosphate + CTP + H(+) = 1-octadecanoyl-2-(4Z,7Z,10Z,13Z,16Z,19Z-docosahexaenoyl)-sn-glycero-3-cytidine-5'-diphosphate + diphosphate [RHEA:45668]
  1-octadecanoyl-2-(5Z,8Z,11Z,14Z-eicosatetraenoyl)-sn-glycero-3-phosphate + CTP + H(+) = 1-octadecanoyl-2-(5Z,8Z,11Z,14Z-eicosatetraenoyl)-sn-glycero-3-cytidine-5'-diphosphate + diphosphate [RHEA:45648]
  1-octadecanoyl-2-(9Z-octadecenoyl)-sn-glycero-3-phosphate + CTP + H(+) = 1-octadecanoyl-2-(9Z-octadecenoyl)-sn-glycero-3-cytidine-5'-diphosphate + diphosphate [RHEA:45664]
  1,2-di-(5Z,8Z,11Z,14Z)-eicosatetraenoyl-sn-glycero-3-phosphate + CTP + H(+) = 1,2-di-(5Z,8Z,11Z,14Z-eicosatetraenoyl)-sn-glycero-3-cytidine-5'-diphosphate + diphosphate [RHEA:45656]
Step 3 of 3: phosphatidate cytidylyltransferase (EC 2.7.7.41). Genes: V9L6D1
  a 1,2-diacyl-sn-glycero-3-phosphate + CTP + H(+) = a CDP-1,2-diacyl-sn-glycerol + diphosphate [RHEA:16229]
  1,2-di-(5Z,8Z,11Z,14Z)-eicosatetraenoyl-sn-glycero-3-phosphate + CTP + H(+) = 1,2-di-(5Z,8Z,11Z,14Z-eicosatetraenoyl)-sn-glycero-3-cytidine-5'-diphosphate + diphosphate [RHEA:45656]
  1-octadecanoyl-2-(9Z,12Z-octadecadienoyl)-sn-glycero-3-phosphate + CTP + H(+) = 1-octadecanoyl-2-(9Z,12Z-octadecadienoyl)-sn-glycero-3-cytidine-5'-diphosphate + diphosphate [RHEA:45660]
  1,2-di-(9Z,12Z-octadecadienoyl)-sn-glycero-3-phosphate + CTP + H(+) = 1,2-di-(9Z,12Z-octadecadienoyl)-sn-glycero-3-cytidine-5'-diphosphate + diphosphate [RHEA:45672]
  1-octadecanoyl-2-(9Z-octadecenoyl)-sn-glycero-3-phosphate + CTP + H(+) = 1-octadecanoyl-2-(9Z-octadecenoyl)-sn-glycero-3-cytidine-5'-diphosphate + diphosphate [RHEA:45664]
  1,2-di-(9Z-octadecenoyl)-sn-glycero-3-phosphate + CTP + H(+) = 1,2-di-(9Z-octadecenoyl)-sn-glycero-3-cytidine-5'-diphosphate + diphosphate [RHEA:45676]
  1-octadecanoyl-2-(5Z,8Z,11Z,14Z-eicosatetraenoyl)-sn-glycero-3-phosphate + CTP + H(+) = 1-octadecanoyl-2-(5Z,8Z,11Z,14Z-eicosatetraenoyl)-sn-glycero-3-cytidine-5'-diphosphate + diphosphate [RHEA:45648]
  1-hexadecanoyl-2-(5Z,8Z,11Z,14Z-eicosatetraenoyl)-sn-glycero-3-phosphate + CTP + H(+) = 1-hexadecanoyl-2-(5Z,8Z,11Z,14Z-eicosatetraenoyl)-sn-glycero-3-cytidine-5'-diphosphate + diphosphate [RHEA:45652]
  1-octadecanoyl-2-(4Z,7Z,10Z,13Z,16Z,19Z-docosahexaenoyl)-sn-glycero-3-phosphate + CTP + H(+) = 1-octadecanoyl-2-(4Z,7Z,10Z,13Z,16Z,19Z-docosahexaenoyl)-sn-glycero-3-cytidine-5'-diphosphate + diphosphate [RHEA:45668]
Step 3 of 3: phosphatidate cytidylyltransferase (EC 2.7.7.41). Genes: ENSCMIG00000006812.1 (A0A4W3HXD5)
  a 1,2-diacyl-sn-glycero-3-phosphate + CTP + H(+) = a CDP-1,2-diacyl-sn-glycerol + diphosphate [RHEA:16229]
  1-octadecanoyl-2-(9Z,12Z-octadecadienoyl)-sn-glycero-3-phosphate + CTP + H(+) = 1-octadecanoyl-2-(9Z,12Z-octadecadienoyl)-sn-glycero-3-cytidine-5'-diphosphate + diphosphate [RHEA:45660]
  1-octadecanoyl-2-(5Z,8Z,11Z,14Z-eicosatetraenoyl)-sn-glycero-3-phosphate + CTP + H(+) = 1-octadecanoyl-2-(5Z,8Z,11Z,14Z-eicosatetraenoyl)-sn-glycero-3-cytidine-5'-diphosphate + diphosphate [RHEA:45648]
  1-octadecanoyl-2-(9Z-octadecenoyl)-sn-glycero-3-phosphate + CTP + H(+) = 1-octadecanoyl-2-(9Z-octadecenoyl)-sn-glycero-3-cytidine-5'-diphosphate + diphosphate [RHEA:45664]
  1,2-di-(9Z-octadecenoyl)-sn-glycero-3-phosphate + CTP + H(+) = 1,2-di-(9Z-octadecenoyl)-sn-glycero-3-cytidine-5'-diphosphate + diphosphate [RHEA:45676]
  1-hexadecanoyl-2-(5Z,8Z,11Z,14Z-eicosatetraenoyl)-sn-glycero-3-phosphate + CTP + H(+) = 1-hexadecanoyl-2-(5Z,8Z,11Z,14Z-eicosatetraenoyl)-sn-glycero-3-cytidine-5'-diphosphate + diphosphate [RHEA:45652]
  1-octadecanoyl-2-(4Z,7Z,10Z,13Z,16Z,19Z-docosahexaenoyl)-sn-glycero-3-phosphate + CTP + H(+) = 1-octadecanoyl-2-(4Z,7Z,10Z,13Z,16Z,19Z-docosahexaenoyl)-sn-glycero-3-cytidine-5'-diphosphate + diphosphate [RHEA:45668]
  1,2-di-(9Z,12Z-octadecadienoyl)-sn-glycero-3-phosphate + CTP + H(+) = 1,2-di-(9Z,12Z-octadecadienoyl)-sn-glycero-3-cytidine-5'-diphosphate + diphosphate [RHEA:45672]
  1,2-di-(5Z,8Z,11Z,14Z)-eicosatetraenoyl-sn-glycero-3-phosphate + CTP + H(+) = 1,2-di-(5Z,8Z,11Z,14Z-eicosatetraenoyl)-sn-glycero-3-cytidine-5'-diphosphate + diphosphate [RHEA:45656]
Step 3 of 3: phosphatidate cytidylyltransferase (EC 2.7.7.41). Genes: cds1 (A0A4W3HEW1)
  a 1,2-diacyl-sn-glycero-3-phosphate + CTP + H(+) = a CDP-1,2-diacyl-sn-glycerol + diphosphate [RHEA:16229]
  1-octadecanoyl-2-(9Z-octadecenoyl)-sn-glycero-3-phosphate + CTP + H(+) = 1-octadecanoyl-2-(9Z-octadecenoyl)-sn-glycero-3-cytidine-5'-diphosphate + diphosphate [RHEA:45664]
  1-octadecanoyl-2-(5Z,8Z,11Z,14Z-eicosatetraenoyl)-sn-glycero-3-phosphate + CTP + H(+) = 1-octadecanoyl-2-(5Z,8Z,11Z,14Z-eicosatetraenoyl)-sn-glycero-3-cytidine-5'-diphosphate + diphosphate [RHEA:45648]
  1,2-di-(5Z,8Z,11Z,14Z)-eicosatetraenoyl-sn-glycero-3-phosphate + CTP + H(+) = 1,2-di-(5Z,8Z,11Z,14Z-eicosatetraenoyl)-sn-glycero-3-cytidine-5'-diphosphate + diphosphate [RHEA:45656]
  1-octadecanoyl-2-(4Z,7Z,10Z,13Z,16Z,19Z-docosahexaenoyl)-sn-glycero-3-phosphate + CTP + H(+) = 1-octadecanoyl-2-(4Z,7Z,10Z,13Z,16Z,19Z-docosahexaenoyl)-sn-glycero-3-cytidine-5'-diphosphate + diphosphate [RHEA:45668]
  1-hexadecanoyl-2-(5Z,8Z,11Z,14Z-eicosatetraenoyl)-sn-glycero-3-phosphate + CTP + H(+) = 1-hexadecanoyl-2-(5Z,8Z,11Z,14Z-eicosatetraenoyl)-sn-glycero-3-cytidine-5'-diphosphate + diphosphate [RHEA:45652]
  1-octadecanoyl-2-(9Z,12Z-octadecadienoyl)-sn-glycero-3-phosphate + CTP + H(+) = 1-octadecanoyl-2-(9Z,12Z-octadecadienoyl)-sn-glycero-3-cytidine-5'-diphosphate + diphosphate [RHEA:45660]
  1,2-di-(9Z-octadecenoyl)-sn-glycero-3-phosphate + CTP + H(+) = 1,2-di-(9Z-octadecenoyl)-sn-glycero-3-cytidine-5'-diphosphate + diphosphate [RHEA:45676]
  1,2-di-(9Z,12Z-octadecadienoyl)-sn-glycero-3-phosphate + CTP + H(+) = 1,2-di-(9Z,12Z-octadecadienoyl)-sn-glycero-3-cytidine-5'-diphosphate + diphosphate [RHEA:45672]
Step 3 of 3: phosphatidate cytidylyltransferase (EC 2.7.7.41). Genes: cds1 (A0A4W3HZR6)
  a 1,2-diacyl-sn-glycero-3-phosphate + CTP + H(+) = a CDP-1,2-diacyl-sn-glycerol + diphosphate [RHEA:16229]
  1-octadecanoyl-2-(9Z-octadecenoyl)-sn-glycero-3-phosphate + CTP + H(+) = 1-octadecanoyl-2-(9Z-octadecenoyl)-sn-glycero-3-cytidine-5'-diphosphate + diphosphate [RHEA:45664]
  1,2-di-(9Z-octadecenoyl)-sn-glycero-3-phosphate + CTP + H(+) = 1,2-di-(9Z-octadecenoyl)-sn-glycero-3-cytidine-5'-diphosphate + diphosphate [RHEA:45676]
  1,2-di-(5Z,8Z,11Z,14Z)-eicosatetraenoyl-sn-glycero-3-phosphate + CTP + H(+) = 1,2-di-(5Z,8Z,11Z,14Z-eicosatetraenoyl)-sn-glycero-3-cytidine-5'-diphosphate + diphosphate [RHEA:45656]
  1,2-di-(9Z,12Z-octadecadienoyl)-sn-glycero-3-phosphate + CTP + H(+) = 1,2-di-(9Z,12Z-octadecadienoyl)-sn-glycero-3-cytidine-5'-diphosphate + diphosphate [RHEA:45672]
  1-octadecanoyl-2-(9Z,12Z-octadecadienoyl)-sn-glycero-3-phosphate + CTP + H(+) = 1-octadecanoyl-2-(9Z,12Z-octadecadienoyl)-sn-glycero-3-cytidine-5'-diphosphate + diphosphate [RHEA:45660]
  1-hexadecanoyl-2-(5Z,8Z,11Z,14Z-eicosatetraenoyl)-sn-glycero-3-phosphate + CTP + H(+) = 1-hexadecanoyl-2-(5Z,8Z,11Z,14Z-eicosatetraenoyl)-sn-glycero-3-cytidine-5'-diphosphate + diphosphate [RHEA:45652]
  1-octadecanoyl-2-(4Z,7Z,10Z,13Z,16Z,19Z-docosahexaenoyl)-sn-glycero-3-phosphate + CTP + H(+) = 1-octadecanoyl-2-(4Z,7Z,10Z,13Z,16Z,19Z-docosahexaenoyl)-sn-glycero-3-cytidine-5'-diphosphate + diphosphate [RHEA:45668]
  1-octadecanoyl-2-(5Z,8Z,11Z,14Z-eicosatetraenoyl)-sn-glycero-3-phosphate + CTP + H(+) = 1-octadecanoyl-2-(5Z,8Z,11Z,14Z-eicosatetraenoyl)-sn-glycero-3-cytidine-5'-diphosphate + diphosphate [RHEA:45648]
Step 3 of 3: phosphatidate cytidylyltransferase (EC 2.7.7.41). Genes: V9KWT8
  a 1,2-diacyl-sn-glycero-3-phosphate + CTP + H(+) = a CDP-1,2-diacyl-sn-glycerol + diphosphate [RHEA:16229]
  1-octadecanoyl-2-(4Z,7Z,10Z,13Z,16Z,19Z-docosahexaenoyl)-sn-glycero-3-phosphate + CTP + H(+) = 1-octadecanoyl-2-(4Z,7Z,10Z,13Z,16Z,19Z-docosahexaenoyl)-sn-glycero-3-cytidine-5'-diphosphate + diphosphate [RHEA:45668]
  1-hexadecanoyl-2-(5Z,8Z,11Z,14Z-eicosatetraenoyl)-sn-glycero-3-phosphate + CTP + H(+) = 1-hexadecanoyl-2-(5Z,8Z,11Z,14Z-eicosatetraenoyl)-sn-glycero-3-cytidine-5'-diphosphate + diphosphate [RHEA:45652]
  1,2-di-(9Z,12Z-octadecadienoyl)-sn-glycero-3-phosphate + CTP + H(+) = 1,2-di-(9Z,12Z-octadecadienoyl)-sn-glycero-3-cytidine-5'-diphosphate + diphosphate [RHEA:45672]
  1-octadecanoyl-2-(9Z-octadecenoyl)-sn-glycero-3-phosphate + CTP + H(+) = 1-octadecanoyl-2-(9Z-octadecenoyl)-sn-glycero-3-cytidine-5'-diphosphate + diphosphate [RHEA:45664]
  1,2-di-(9Z-octadecenoyl)-sn-glycero-3-phosphate + CTP + H(+) = 1,2-di-(9Z-octadecenoyl)-sn-glycero-3-cytidine-5'-diphosphate + diphosphate [RHEA:45676]
  1-octadecanoyl-2-(5Z,8Z,11Z,14Z-eicosatetraenoyl)-sn-glycero-3-phosphate + CTP + H(+) = 1-octadecanoyl-2-(5Z,8Z,11Z,14Z-eicosatetraenoyl)-sn-glycero-3-cytidine-5'-diphosphate + diphosphate [RHEA:45648]
  1,2-di-(5Z,8Z,11Z,14Z)-eicosatetraenoyl-sn-glycero-3-phosphate + CTP + H(+) = 1,2-di-(5Z,8Z,11Z,14Z-eicosatetraenoyl)-sn-glycero-3-cytidine-5'-diphosphate + diphosphate [RHEA:45656]
  1-octadecanoyl-2-(9Z,12Z-octadecadienoyl)-sn-glycero-3-phosphate + CTP + H(+) = 1-octadecanoyl-2-(9Z,12Z-octadecadienoyl)-sn-glycero-3-cytidine-5'-diphosphate + diphosphate [RHEA:45660]
Step 3 of 3: phosphatidate cytidylyltransferase (EC 2.7.7.41). Genes: ENSCMIG00000006812.1 (A0A4W3HXE0)
  a 1,2-diacyl-sn-glycero-3-phosphate + CTP + H(+) = a CDP-1,2-diacyl-sn-glycerol + diphosphate [RHEA:16229]
  1-octadecanoyl-2-(4Z,7Z,10Z,13Z,16Z,19Z-docosahexaenoyl)-sn-glycero-3-phosphate + CTP + H(+) = 1-octadecanoyl-2-(4Z,7Z,10Z,13Z,16Z,19Z-docosahexaenoyl)-sn-glycero-3-cytidine-5'-diphosphate + diphosphate [RHEA:45668]
  1,2-di-(5Z,8Z,11Z,14Z)-eicosatetraenoyl-sn-glycero-3-phosphate + CTP + H(+) = 1,2-di-(5Z,8Z,11Z,14Z-eicosatetraenoyl)-sn-glycero-3-cytidine-5'-diphosphate + diphosphate [RHEA:45656]
  1,2-di-(9Z-octadecenoyl)-sn-glycero-3-phosphate + CTP + H(+) = 1,2-di-(9Z-octadecenoyl)-sn-glycero-3-cytidine-5'-diphosphate + diphosphate [RHEA:45676]
  1-hexadecanoyl-2-(5Z,8Z,11Z,14Z-eicosatetraenoyl)-sn-glycero-3-phosphate + CTP + H(+) = 1-hexadecanoyl-2-(5Z,8Z,11Z,14Z-eicosatetraenoyl)-sn-glycero-3-cytidine-5'-diphosphate + diphosphate [RHEA:45652]
  1-octadecanoyl-2-(9Z-octadecenoyl)-sn-glycero-3-phosphate + CTP + H(+) = 1-octadecanoyl-2-(9Z-octadecenoyl)-sn-glycero-3-cytidine-5'-diphosphate + diphosphate [RHEA:45664]
  1-octadecanoyl-2-(9Z,12Z-octadecadienoyl)-sn-glycero-3-phosphate + CTP + H(+) = 1-octadecanoyl-2-(9Z,12Z-octadecadienoyl)-sn-glycero-3-cytidine-5'-diphosphate + diphosphate [RHEA:45660]
  1,2-di-(9Z,12Z-octadecadienoyl)-sn-glycero-3-phosphate + CTP + H(+) = 1,2-di-(9Z,12Z-octadecadienoyl)-sn-glycero-3-cytidine-5'-diphosphate + diphosphate [RHEA:45672]
  1-octadecanoyl-2-(5Z,8Z,11Z,14Z-eicosatetraenoyl)-sn-glycero-3-phosphate + CTP + H(+) = 1-octadecanoyl-2-(5Z,8Z,11Z,14Z-eicosatetraenoyl)-sn-glycero-3-cytidine-5'-diphosphate + diphosphate [RHEA:45648]
Step 3 of 3: phosphatidate cytidylyltransferase (EC 2.7.7.41). Genes: cds1 (A0A4W3HGK7)
  a 1,2-diacyl-sn-glycero-3-phosphate + CTP + H(+) = a CDP-1,2-diacyl-sn-glycerol + diphosphate [RHEA:16229]
  1-octadecanoyl-2-(4Z,7Z,10Z,13Z,16Z,19Z-docosahexaenoyl)-sn-glycero-3-phosphate + CTP + H(+) = 1-octadecanoyl-2-(4Z,7Z,10Z,13Z,16Z,19Z-docosahexaenoyl)-sn-glycero-3-cytidine-5'-diphosphate + diphosphate [RHEA:45668]
  1,2-di-(9Z-octadecenoyl)-sn-glycero-3-phosphate + CTP + H(+) = 1,2-di-(9Z-octadecenoyl)-sn-glycero-3-cytidine-5'-diphosphate + diphosphate [RHEA:45676]
  1,2-di-(5Z,8Z,11Z,14Z)-eicosatetraenoyl-sn-glycero-3-phosphate + CTP + H(+) = 1,2-di-(5Z,8Z,11Z,14Z-eicosatetraenoyl)-sn-glycero-3-cytidine-5'-diphosphate + diphosphate [RHEA:45656]
  1-octadecanoyl-2-(9Z-octadecenoyl)-sn-glycero-3-phosphate + CTP + H(+) = 1-octadecanoyl-2-(9Z-octadecenoyl)-sn-glycero-3-cytidine-5'-diphosphate + diphosphate [RHEA:45664]
  1-octadecanoyl-2-(5Z,8Z,11Z,14Z-eicosatetraenoyl)-sn-glycero-3-phosphate + CTP + H(+) = 1-octadecanoyl-2-(5Z,8Z,11Z,14Z-eicosatetraenoyl)-sn-glycero-3-cytidine-5'-diphosphate + diphosphate [RHEA:45648]
  1,2-di-(9Z,12Z-octadecadienoyl)-sn-glycero-3-phosphate + CTP + H(+) = 1,2-di-(9Z,12Z-octadecadienoyl)-sn-glycero-3-cytidine-5'-diphosphate + diphosphate [RHEA:45672]
  1-hexadecanoyl-2-(5Z,8Z,11Z,14Z-eicosatetraenoyl)-sn-glycero-3-phosphate + CTP + H(+) = 1-hexadecanoyl-2-(5Z,8Z,11Z,14Z-eicosatetraenoyl)-sn-glycero-3-cytidine-5'-diphosphate + diphosphate [RHEA:45652]
  1-octadecanoyl-2-(9Z,12Z-octadecadienoyl)-sn-glycero-3-phosphate + CTP + H(+) = 1-octadecanoyl-2-(9Z,12Z-octadecadienoyl)-sn-glycero-3-cytidine-5'-diphosphate + diphosphate [RHEA:45660]
Step 3 of 3: phosphatidate cytidylyltransferase (EC 2.7.7.41). Genes: cds1 (A0A4W3HZN8)
  a 1,2-diacyl-sn-glycero-3-phosphate + CTP + H(+) = a CDP-1,2-diacyl-sn-glycerol + diphosphate [RHEA:16229]
  1,2-di-(9Z,12Z-octadecadienoyl)-sn-glycero-3-phosphate + CTP + H(+) = 1,2-di-(9Z,12Z-octadecadienoyl)-sn-glycero-3-cytidine-5'-diphosphate + diphosphate [RHEA:45672]
  1-octadecanoyl-2-(5Z,8Z,11Z,14Z-eicosatetraenoyl)-sn-glycero-3-phosphate + CTP + H(+) = 1-octadecanoyl-2-(5Z,8Z,11Z,14Z-eicosatetraenoyl)-sn-glycero-3-cytidine-5'-diphosphate + diphosphate [RHEA:45648]
  1-octadecanoyl-2-(9Z-octadecenoyl)-sn-glycero-3-phosphate + CTP + H(+) = 1-octadecanoyl-2-(9Z-octadecenoyl)-sn-glycero-3-cytidine-5'-diphosphate + diphosphate [RHEA:45664]
  1-hexadecanoyl-2-(5Z,8Z,11Z,14Z-eicosatetraenoyl)-sn-glycero-3-phosphate + CTP + H(+) = 1-hexadecanoyl-2-(5Z,8Z,11Z,14Z-eicosatetraenoyl)-sn-glycero-3-cytidine-5'-diphosphate + diphosphate [RHEA:45652]
  1,2-di-(5Z,8Z,11Z,14Z)-eicosatetraenoyl-sn-glycero-3-phosphate + CTP + H(+) = 1,2-di-(5Z,8Z,11Z,14Z-eicosatetraenoyl)-sn-glycero-3-cytidine-5'-diphosphate + diphosphate [RHEA:45656]
  1,2-di-(9Z-octadecenoyl)-sn-glycero-3-phosphate + CTP + H(+) = 1,2-di-(9Z-octadecenoyl)-sn-glycero-3-cytidine-5'-diphosphate + diphosphate [RHEA:45676]
  1-octadecanoyl-2-(9Z,12Z-octadecadienoyl)-sn-glycero-3-phosphate + CTP + H(+) = 1-octadecanoyl-2-(9Z,12Z-octadecadienoyl)-sn-glycero-3-cytidine-5'-diphosphate + diphosphate [RHEA:45660]
  1-octadecanoyl-2-(4Z,7Z,10Z,13Z,16Z,19Z-docosahexaenoyl)-sn-glycero-3-phosphate + CTP + H(+) = 1-octadecanoyl-2-(4Z,7Z,10Z,13Z,16Z,19Z-docosahexaenoyl)-sn-glycero-3-cytidine-5'-diphosphate + diphosphate [RHEA:45668]
Step 3 of 3: phosphatidate cytidylyltransferase (EC 2.7.7.41). Genes: ENSCMIG00000006812.1 (A0A4W3HEV9)
  a 1,2-diacyl-sn-glycero-3-phosphate + CTP + H(+) = a CDP-1,2-diacyl-sn-glycerol + diphosphate [RHEA:16229]
  1,2-di-(9Z-octadecenoyl)-sn-glycero-3-phosphate + CTP + H(+) = 1,2-di-(9Z-octadecenoyl)-sn-glycero-3-cytidine-5'-diphosphate + diphosphate [RHEA:45676]
  1-hexadecanoyl-2-(5Z,8Z,11Z,14Z-eicosatetraenoyl)-sn-glycero-3-phosphate + CTP + H(+) = 1-hexadecanoyl-2-(5Z,8Z,11Z,14Z-eicosatetraenoyl)-sn-glycero-3-cytidine-5'-diphosphate + diphosphate [RHEA:45652]
  1-octadecanoyl-2-(9Z,12Z-octadecadienoyl)-sn-glycero-3-phosphate + CTP + H(+) = 1-octadecanoyl-2-(9Z,12Z-octadecadienoyl)-sn-glycero-3-cytidine-5'-diphosphate + diphosphate [RHEA:45660]
  1-octadecanoyl-2-(5Z,8Z,11Z,14Z-eicosatetraenoyl)-sn-glycero-3-phosphate + CTP + H(+) = 1-octadecanoyl-2-(5Z,8Z,11Z,14Z-eicosatetraenoyl)-sn-glycero-3-cytidine-5'-diphosphate + diphosphate [RHEA:45648]
  1,2-di-(9Z,12Z-octadecadienoyl)-sn-glycero-3-phosphate + CTP + H(+) = 1,2-di-(9Z,12Z-octadecadienoyl)-sn-glycero-3-cytidine-5'-diphosphate + diphosphate [RHEA:45672]
  1-octadecanoyl-2-(9Z-octadecenoyl)-sn-glycero-3-phosphate + CTP + H(+) = 1-octadecanoyl-2-(9Z-octadecenoyl)-sn-glycero-3-cytidine-5'-diphosphate + diphosphate [RHEA:45664]
  1-octadecanoyl-2-(4Z,7Z,10Z,13Z,16Z,19Z-docosahexaenoyl)-sn-glycero-3-phosphate + CTP + H(+) = 1-octadecanoyl-2-(4Z,7Z,10Z,13Z,16Z,19Z-docosahexaenoyl)-sn-glycero-3-cytidine-5'-diphosphate + diphosphate [RHEA:45668]
  1,2-di-(5Z,8Z,11Z,14Z)-eicosatetraenoyl-sn-glycero-3-phosphate + CTP + H(+) = 1,2-di-(5Z,8Z,11Z,14Z-eicosatetraenoyl)-sn-glycero-3-cytidine-5'-diphosphate + diphosphate [RHEA:45656]
Step 3 of 3: phosphatidate cytidylyltransferase (EC 2.7.7.41). Genes: ENSCMIG00000006812.1 (A0A4W3HEV4), cds1 (A0A4W3HZP3)
  a 1,2-diacyl-sn-glycero-3-phosphate + CTP + H(+) = a CDP-1,2-diacyl-sn-glycerol + diphosphate [RHEA:16229]
  1,2-di-(9Z-octadecenoyl)-sn-glycero-3-phosphate + CTP + H(+) = 1,2-di-(9Z-octadecenoyl)-sn-glycero-3-cytidine-5'-diphosphate + diphosphate [RHEA:45676]
  1-octadecanoyl-2-(9Z,12Z-octadecadienoyl)-sn-glycero-3-phosphate + CTP + H(+) = 1-octadecanoyl-2-(9Z,12Z-octadecadienoyl)-sn-glycero-3-cytidine-5'-diphosphate + diphosphate [RHEA:45660]
  1-octadecanoyl-2-(4Z,7Z,10Z,13Z,16Z,19Z-docosahexaenoyl)-sn-glycero-3-phosphate + CTP + H(+) = 1-octadecanoyl-2-(4Z,7Z,10Z,13Z,16Z,19Z-docosahexaenoyl)-sn-glycero-3-cytidine-5'-diphosphate + diphosphate [RHEA:45668]
  1,2-di-(9Z,12Z-octadecadienoyl)-sn-glycero-3-phosphate + CTP + H(+) = 1,2-di-(9Z,12Z-octadecadienoyl)-sn-glycero-3-cytidine-5'-diphosphate + diphosphate [RHEA:45672]
  1-octadecanoyl-2-(5Z,8Z,11Z,14Z-eicosatetraenoyl)-sn-glycero-3-phosphate + CTP + H(+) = 1-octadecanoyl-2-(5Z,8Z,11Z,14Z-eicosatetraenoyl)-sn-glycero-3-cytidine-5'-diphosphate + diphosphate [RHEA:45648]
  1-hexadecanoyl-2-(5Z,8Z,11Z,14Z-eicosatetraenoyl)-sn-glycero-3-phosphate + CTP + H(+) = 1-hexadecanoyl-2-(5Z,8Z,11Z,14Z-eicosatetraenoyl)-sn-glycero-3-cytidine-5'-diphosphate + diphosphate [RHEA:45652]
  1,2-di-(5Z,8Z,11Z,14Z)-eicosatetraenoyl-sn-glycero-3-phosphate + CTP + H(+) = 1,2-di-(5Z,8Z,11Z,14Z-eicosatetraenoyl)-sn-glycero-3-cytidine-5'-diphosphate + diphosphate [RHEA:45656]
  1-octadecanoyl-2-(9Z-octadecenoyl)-sn-glycero-3-phosphate + CTP + H(+) = 1-octadecanoyl-2-(9Z-octadecenoyl)-sn-glycero-3-cytidine-5'-diphosphate + diphosphate [RHEA:45664]
Step 3 of 3: phosphatidate cytidylyltransferase (EC 2.7.7.41). Genes: ENSCMIG00000006812.1 (A0A4W3HEU9)
  a 1,2-diacyl-sn-glycero-3-phosphate + CTP + H(+) = a CDP-1,2-diacyl-sn-glycerol + diphosphate [RHEA:16229]
  1,2-di-(9Z-octadecenoyl)-sn-glycero-3-phosphate + CTP + H(+) = 1,2-di-(9Z-octadecenoyl)-sn-glycero-3-cytidine-5'-diphosphate + diphosphate [RHEA:45676]
  1-octadecanoyl-2-(4Z,7Z,10Z,13Z,16Z,19Z-docosahexaenoyl)-sn-glycero-3-phosphate + CTP + H(+) = 1-octadecanoyl-2-(4Z,7Z,10Z,13Z,16Z,19Z-docosahexaenoyl)-sn-glycero-3-cytidine-5'-diphosphate + diphosphate [RHEA:45668]
  1-octadecanoyl-2-(9Z,12Z-octadecadienoyl)-sn-glycero-3-phosphate + CTP + H(+) = 1-octadecanoyl-2-(9Z,12Z-octadecadienoyl)-sn-glycero-3-cytidine-5'-diphosphate + diphosphate [RHEA:45660]
  1-octadecanoyl-2-(5Z,8Z,11Z,14Z-eicosatetraenoyl)-sn-glycero-3-phosphate + CTP + H(+) = 1-octadecanoyl-2-(5Z,8Z,11Z,14Z-eicosatetraenoyl)-sn-glycero-3-cytidine-5'-diphosphate + diphosphate [RHEA:45648]
  1,2-di-(5Z,8Z,11Z,14Z)-eicosatetraenoyl-sn-glycero-3-phosphate + CTP + H(+) = 1,2-di-(5Z,8Z,11Z,14Z-eicosatetraenoyl)-sn-glycero-3-cytidine-5'-diphosphate + diphosphate [RHEA:45656]
  1,2-di-(9Z,12Z-octadecadienoyl)-sn-glycero-3-phosphate + CTP + H(+) = 1,2-di-(9Z,12Z-octadecadienoyl)-sn-glycero-3-cytidine-5'-diphosphate + diphosphate [RHEA:45672]
  1-octadecanoyl-2-(9Z-octadecenoyl)-sn-glycero-3-phosphate + CTP + H(+) = 1-octadecanoyl-2-(9Z-octadecenoyl)-sn-glycero-3-cytidine-5'-diphosphate + diphosphate [RHEA:45664]
  1-hexadecanoyl-2-(5Z,8Z,11Z,14Z-eicosatetraenoyl)-sn-glycero-3-phosphate + CTP + H(+) = 1-hexadecanoyl-2-(5Z,8Z,11Z,14Z-eicosatetraenoyl)-sn-glycero-3-cytidine-5'-diphosphate + diphosphate [RHEA:45652]

Not placed at a step:
Other members. Genes: V9L2R6

Pathway: CDP-diacylglycerol biosynthesis (phospholipid metabolism) in Callorhinchus milii.
